Protein homeostasis > ubiquitin-proteasome system > ubiquitin-fold protein conjugation > Cullin-based ubiquitylation complexes > SKP1-CUL1-FBX (SCF) E3 ubiquitin ligase complexes > F-BOX substrate adaptor activities > substrate adaptor (EDL)
Trochodendron aralioides, MapMan bin assignment (PLAZA 5.0)

Identifier: 19.2.2.8.1.4.2
Parent bin: Protein homeostasis > ubiquitin-proteasome system > ubiquitin-fold protein conjugation > Cullin-based ubiquitylation complexes > SKP1-CUL1-FBX (SCF) E3 ubiquitin ligase complexes > F-BOX substrate adaptor activities

Genes assigned to this bin (5):
- TAR362G0402
- TAR365G0626
- TAR365G1109
- TAR371G0698
- TAR629G0704
